Organism: Metamycoplasma hominis ATCC 23114, genome GCF_000085865.1 (Mycoplasmota); 8 of 16 orthologous groups of one pathway present.

- RsmA, 16S rRNA A1518 and A1519 N6-dimethyltransferase RsmA/KsgA/DIM1 (COG0030; EC 2.1.1.182): MHO_RS05050 (WP_232500347.1, 265 aa)
- RsmD, 16S rRNA G966 N2-methylase RsmD (COG0742; EC 2.1.1.171): MHO_RS02705 (WP_012855757.1, 184 aa)
- RsmE, 16S rRNA U1498 N3-methylase RsmE (COG1385; EC 2.1.1.193): MHO_RS01265 (WP_012855502.1, 220 aa)
- RsmG, 16S rRNA G527 N7-methylase RsmG (COG0357; EC 2.1.1.170): MHO_RS01985 (WP_012855628.1, 238 aa)
- RmsH, 16S rRNA C1402 N4-methylase RsmH (COG0275; EC 2.1.1.199): MHO_RS01285 (WP_012855506.1, 300 aa)
- RsmI, 16S rRNA C1402 (ribose-2'-O) methylase RsmI (COG0313; EC 2.1.1.198): MHO_RS00560 (WP_012855377.1, 237 aa)
- RsuA, 16S rRNA U516 or 23S rRNA U2605 pseudouridylate synthase RsuA (COG1187; EC 5.4.99.19): MHO_RS00885 (WP_012855433.1, 240 aa)
- YbeY, 16S rRNA maturation RNase YbeY (COG0319): MHO_RS02470 (WP_012855716.1, 150 aa)
Not found in this genome: RsmB (COG0144), RsmC (COG2813), RimM (COG0806), IMP4 (COG2136), Nop10 (COG2260), Tsr3 (COG2042), GAR1 (COG3277), RlmE (COG0293)

Pathway or system: 16S rRNA modification.
